Cabcoco1
Organism: Mus musculus (translated from human by orthology)
Evidence: text mining, prediction, high-throughput screens or automatic expansion of pathway diagrams; not curated as such by hand
Identifier: A0A0R4J010

Text-mined or predicted regulation:
Runx1 regulates transcription of Cabcoco1 [PAZAR, DoRothEA confidence D; PMID 20019798]
Transcription factors without a cited paper, each regulates transcription of Cabcoco1: Cebpa, Ctcf, Egr1, Esr1, Ets1, Fos, Foxa1, Foxp1, Gata2, Gata3, Hnf4a, Mitf, Stat1, Tal1, Tfap2c [PAZAR, DoRothEA confidence D]